Phosphatidylglycerol biosynthesis in Halomonas halmophila

Class: Phospholipid metabolism. Proteins placed by automatic annotation (unreviewed entries).

Sub-pathway: phosphatidylglycerol from CDP-diacylglycerol
Step 2 of 2: phosphatidylglycerophosphatase (EC 3.1.3.27). Genes: pgpA (HHA01_02040, A0A4Y4EVK7)
  a 1,2-diacyl-sn-glycero-3-phospho-(1'-sn-glycero-3'-phosphate) + H2O = a 1,2-diacyl-sn-glycero-3-phospho-(1'-sn-glycerol) + phosphate [RHEA:33751]
